Glycerolipid metabolism - Actimicrobium sp. CCC2.4
KEGG pathway actb00561
Organism: Actimicrobium sp. CCC2.4 (Prokaryotes > Bacteria > Betaproteobacteria > Actimicrobium)
The steps and any description are KEGG's general ones. This genome's genes are matched to them by orthology.
Class: Metabolism > Lipid metabolism

## Reactions
1-Acyl-sn-glycerol 3-phosphate => Phosphatidate. Phosphatidate + CoA <=> 1-Acyl-sn-glycerol 3-phosphate + Acyl-CoA (R02241, EC 2.3.1.51). Catalysed by 1-acyl-sn-glycerol-3-phosphate acyltransferase: RHM62_04995, RHM62_05400.
D-Glucose 1-phosphate => UDP-glucose. UTP + D-Glucose 1-phosphate <=> Diphosphate + UDP-glucose (R00289, EC 2.7.7.9). Catalysed by UTP---glucose-1-phosphate uridylyltransferase: RHM62_02280.
Glycerol => sn-Glycerol 3-phosphate. ATP + Glycerol <=> ADP + sn-Glycerol 3-phosphate (R00847, EC 2.7.1.30). Catalysed by glycerol kinase: glpK (RHM62_07260), glpK (RHM62_11265).
Acyl phosphate + sn-Glycerol 3-phosphate => 1-Acyl-sn-glycerol 3-phosphate. Acyl phosphate + sn-Glycerol 3-phosphate <=> 1-Acyl-sn-glycerol 3-phosphate + Orthophosphate (R12241, EC 2.3.1.275). Catalysed by acyl phosphate:glycerol-3-phosphate acyltransferase: plsY (RHM62_18750).
1,2-Diacyl-sn-glycerol => Phosphatidate. ATP + 1,2-Diacyl-sn-glycerol <=> ADP + Phosphatidate (R02240, EC 2.7.1.107). Catalysed by diacylglycerol kinase (ATP): RHM62_06925.
1,2-Diacyl-sn-glycerol => 3-D-Glucosyl-1,2-diacylglycerol. UDP-glucose + 1,2-Diacyl-sn-glycerol <=> UDP + 3-D-Glucosyl-1,2-diacylglycerol (R02689, EC 2.4.1.315). Catalysed by processive 1,2-diacylglycerol beta-glucosyltransferase: RHM62_06235.
3-D-Glucosyl-1,2-diacylglycerol => Diglucosyldiacylglycerol. 3-D-Glucosyl-1,2-diacylglycerol + UDP-glucose <=> Diglucosyldiacylglycerol + UDP (R04377, EC 2.4.1.315). Catalysed by processive 1,2-diacylglycerol beta-glucosyltransferase: RHM62_06235.
D-Glycerate => 2-Phospho-D-glycerate. D-Glycerate + ATP <=> 2-Phospho-D-glycerate + ADP (R08572, EC 2.7.1.165). Catalysed by glycerate 2-kinase: RHM62_01415.
Glycerol <=> D-Glyceraldehyde. Glycerol + NADP+ <=> D-Glyceraldehyde + NADPH + H+ (R01041, EC 1.1.1.2). Catalysed by alcohol dehydrogenase (NADP+): RHM62_12785.
Acyl-[acyl-carrier protein] => Acyl phosphate. Acyl-[acyl-carrier protein] + Orthophosphate <=> Acyl phosphate + Acyl-carrier protein (R12240, EC 2.3.1.274). Catalysed by phosphate acyltransferase: plsX (RHM62_08590).
